Organism: Actinacidiphila guanduensis. Proteins placed by automatic annotation (unreviewed entries).

Sub-pathway: CO(2) and NH(3) from urea (urease route)
Step 1 of 1: urease (EC 3.5.1.5). Genes: ureB (SAMN05216259_113216, A0A1H0N3P7), ureA (SAMN05216259_113215, A0A1H0N4L8), ureC (SAMN05216259_113217, A0A1H0N4Q6)
  urea + 2 H2O + H(+) = hydrogencarbonate + 2 NH4(+) [RHEA:20557]

Pathway: urea degradation (nitrogen metabolism) in Actinacidiphila guanduensis.
